Adenosylcobalamin biosynthesis in Methylophilus medardicus

Class: Cofactor biosynthesis. Proteins placed by automatic annotation (unreviewed entries).

Sub-pathway: adenosylcobalamin from cob(II)yrinate a,c-diamide
Step 5 of 7: adenosylcobinamide-phosphate guanylyltransferase (EC 2.7.7.62); adenosylcobinamide kinase (EC 2.7.1.156). Genes: cobU (FIU01_01090, A0A5B8CPU2)
  adenosylcob(III)inamide phosphate + GTP + H(+) = adenosylcob(III)inamide-GDP + diphosphate [RHEA:22712]
  adenosylcob(III)inamide + GTP = adenosylcob(III)inamide phosphate + GDP + H(+) [RHEA:15765]
  adenosylcob(III)inamide + ATP = adenosylcob(III)inamide phosphate + ADP + H(+) [RHEA:15769]
Step 7 of 7: adenosylcobinamide-GDP ribazoletransferase (EC 2.7.8.26). Genes: cobS (FIU01_01070, A0A5B8CQ35)
  alpha-ribazole + adenosylcob(III)inamide-GDP = adenosylcob(III)alamin + GMP + H(+) [RHEA:16049]
  alpha-ribazole 5'-phosphate + adenosylcob(III)inamide-GDP = adenosylcob(III)alamin 5'-phosphate + GMP + H(+) [RHEA:23560]

Sub-pathway: precorrin-2 from uroporphyrinogen III
Step 1 of 1: uroporphyrinogen-III C-methyltransferase (EC 2.1.1.107); precorrin-2 dehydrogenase (EC 1.3.1.76); sirohydrochlorin ferrochelatase (EC 4.99.1.4). Genes: cobA (FIU01_09560, A0A5B8CTV6)
  uroporphyrinogen III + 2 S-adenosyl-L-methionine = precorrin-2 + 2 S-adenosyl-L-homocysteine + H(+) [RHEA:32459]
  precorrin-2 + NAD(+) = sirohydrochlorin + NADH + 2 H(+) [RHEA:15613]
  siroheme + 2 H(+) = sirohydrochlorin + Fe(2+) [RHEA:24360]
